Organism: Methanosarcina vacuolata Z-761. Proteins placed by automatic annotation (unreviewed entries).

Sub-pathway: D-glyceraldehyde 3-phosphate and glycerone phosphate from D-glucose
Step 2 of 4: glucose-6-phosphate isomerase (EC 5.3.1.9). Genes: MSVAZ_0437 (A0A0E3LGL0)
  alpha-D-glucose 6-phosphate = beta-D-fructose 6-phosphate [RHEA:11816]

Sub-pathway: D-glyceraldehyde 3-phosphate from glycerone phosphate
Step 1 of 1: triose-phosphate isomerase (EC 5.3.1.1). Genes: tpiA (MSVAZ_0075, A0A0E3Q1M0)
  D-glyceraldehyde 3-phosphate = dihydroxyacetone phosphate [RHEA:18585]

Sub-pathway: pyruvate from D-glyceraldehyde 3-phosphate
Step 1 of 5: glyceraldehyde-3-phosphate dehydrogenase (phosphorylating) (EC 1.2.1.12); glyceraldehyde-3-phosphate dehydrogenase (NAD(P)(+)) (phosphorylating) (EC 1.2.1.59). Genes: gap (MSVAZ_2027, A0A0E3LHH8)
  D-glyceraldehyde 3-phosphate + phosphate + NAD(+) = (2R)-3-phospho-glyceroyl phosphate + NADH + H(+) [RHEA:10300]
  D-glyceraldehyde 3-phosphate + phosphate + NADP(+) = (2R)-3-phospho-glyceroyl phosphate + NADPH + H(+) [RHEA:10296]
Step 2 of 5: phosphoglycerate kinase (EC 2.7.2.3). Genes: pgk (MSVAZ_2638, A0A0E3Q7K5)
  (2R)-3-phosphoglycerate + ATP = (2R)-3-phospho-glyceroyl phosphate + ADP [RHEA:14801]
Step 3 of 5: phosphoglycerate mutase (2,3-diphosphoglycerate-dependent) (EC 5.4.2.11); phosphoglycerate mutase (2,3-diphosphoglycerate-independent) (EC 5.4.2.12). Genes: gpmI (MSVAZ_3287, A0A0E3LI80), gpmA (MSVAZ_1769, A0A0E3Q5H9), apgM (MSVAZ_3378, A0A0E3Q9M3)
  (2R)-2-phosphoglycerate = (2R)-3-phosphoglycerate [RHEA:15901]
Step 4 of 5: phosphopyruvate hydratase (EC 4.2.1.11). Genes: eno (MSVAZ_1457, A0A0E3LH64)
  (2R)-2-phosphoglycerate = phosphoenolpyruvate + H2O [RHEA:10164]
Step 5 of 5: pyruvate kinase (EC 2.7.1.40). Genes: MSVAZ_0962 (A0A0E3LGW5)
  pyruvate + ATP = phosphoenolpyruvate + ADP + H(+) [RHEA:18157]

Not placed at a step:
Member: ADP-specific phosphofructokinase (EC 2.7.1.146). Genes: pfkC (MSVAZ_2548, A0A0E3Q863)
  beta-D-fructose 6-phosphate + ADP = beta-D-fructose 1,6-bisphosphate + AMP + H(+) [RHEA:20105]

Pathway: glycolysis (carbohydrate degradation) in Methanosarcina vacuolata Z-761.
